A KEGG organism pathway
Organism: Edaphobacter sp. 12200R-103 (Prokaryotes > Bacteria > Acidobacteriota > Edaphobacter)
Derived from the reference map by orthology, which does not show that the pathway is active here.

[Genes]
- htpG (GWR55_12275): molecular chaperone HtpG [K04079]
- GWR55_13095: Hsp20/alpha crystallin family protein [K13993]

This pathway is Protein processing in endoplasmic reticulum - Edaphobacter sp. 12200R-103.
KEGG pathway eda04141
Class: Genetic Information Processing > Folding, sorting and degradation
